Pathway: beta-Alanine metabolism - Clostridium saccharobutylicum
KEGG pathway csb00410
Organism: Clostridium saccharobutylicum (Prokaryotes > Bacteria > Clostridia > Clostridium)
Projected from a reference pathway through KEGG orthologs, so not all of it need apply to this organism.
Class: Metabolism > Metabolism of other amino acids

[Reactions]
* Propanoyl-CoA <=> Propenoyl-CoA. Electron-transferring flavoprotein + Propanoyl-CoA <=> Reduced electron-transferring flavoprotein + Propenoyl-CoA (R04432, EC 1.3.8.1). Catalysed by butyryl-CoA dehydrogenase: bcd1 (CLSA_c03570), bcd4 (CLSA_c40890).
* beta-Alanine <=> 3-Oxopropanoate. beta-Alanine + 2-Oxoglutarate <=> 3-Oxopropanoate + L-Glutamate (R00908, EC 2.6.1.19). Catalysed by 4-aminobutyrate aminotransferase / (S)-3-amino-2-methylpropionate transaminase / 5-aminovalerate transaminase: CLSA_c08630.
* beta-Alanine => Pantothenate. ATP + (R)-Pantoate + beta-Alanine <=> AMP + Diphosphate + Pantothenate (R02473, EC 6.3.2.1). Catalysed by pantoate--beta-alanine ligase: panC (CLSA_c22710).
* L-Aspartate => beta-Alanine. L-Aspartate <=> beta-Alanine + CO2 (R00489, EC 4.1.1.11). Catalysed by aspartate 1-decarboxylase: panD (CLSA_c22700).
* 3-Aminopropanal => beta-Alanine. 3-Aminopropanal + NAD+ + H2O <=> beta-Alanine + NADH + H+ (R00904, EC 1.2.1.3). Catalysed by aldehyde dehydrogenase (NAD+): ywdH (CLSA_c15210).
* 4-Aminobutyraldehyde => 4-Aminobutanoate. 4-Aminobutyraldehyde + NAD+ + H2O <=> 4-Aminobutanoate + NADH + H+ (R02549, EC 1.2.1.3). Catalysed by aldehyde dehydrogenase (NAD+): ywdH.
